Glycosylphosphatidylinositol (GPI)-anchor biosynthesis - Linepithema humile (Argentine ant)
KEGG pathway lhu00563
Organism: Linepithema humile (Argentine ant) (Eukaryotes > Animals > Insects > Hymenoptera)
Genes are placed on KEGG's reference pathway by orthology. The organism may not use every step.
Class: Metabolism > Glycan biosynthesis and metabolism

[GPI-anchor biosynthesis, core oligosaccharide (module M00065, partly present)]
(1) 1-Phosphatidyl-D-myo-inositol => (GlcNAc)1 (Ino-P)1. UDP-N-acetyl-D-glucosamine + 1-Phosphatidyl-D-myo-inositol <=> UDP + G00143 (R05916, EC 2.4.1.198). Catalysed by phosphatidylinositol N-acetylglucosaminyltransferase subunit A: PIG-A (105667619); phosphatidylinositol N-acetylglucosaminyltransferase subunit C: PIG-C (105674112); phosphatidylinositol N-acetylglucosaminyltransferase subunit Q: PIG-Q (105679537); dolichol phosphate-mannose biosynthesis regulatory protein: Dpm2 (105676254).
(2) (GlcNAc)1 (Ino-P)1 => (GlcN)1 (Ino-P)1. G00143 + H2O <=> G00144 + Acetate (R05917, EC 3.5.1.89). Catalysed by N-acetylglucosaminylphosphatidylinositol deacetylase: PIG-L (105679654).
(3) (GlcN)1 (Ino-P)1 => (GlcN)1 (Ino(acyl)-P)1. G00144 + Palmitoyl-CoA <=> G00145 + CoA (R05918, EC 2.3.-.-). Catalysed by glucosaminylphosphatidylinositol acyltransferase: 105676460.
(4) (GlcN)1 (Ino(acyl)-P)1 => (GlcN)1 (Ino(acyl)-P)1 (Man)1. Dolichyl phosphate D-mannose + G00145 <=> Dolichyl phosphate + G00146 (R05919, EC 2.4.1.-). Catalysed by GPI mannosyltransferase 1 subunit M: PIG-M (105677830); GPI mannosyltransferase 1 subunit X: 105679207.
(5) (GlcN)1 (Ino(acyl)-P)1 (Man)1 <=> (GlcN)1 (Ino(acyl)-P)1 (Man)2. G00146 + Dolichyl phosphate D-mannose <=> G13128 + Dolichyl phosphate (R12350, EC 2.4.1.-). Catalysed by GPI mannosyltransferase 2: PIG-V (105674246).
(6) (GlcN)1 (Ino(acyl)-P)1 (Man)2 <=> (GlcN)1 (Ino(acyl)-P)1 (Man)2 (EtN)1 (P)1. G13128 + Phosphatidylethanolamine <=> G00148 + 1,2-Diacyl-sn-glycerol (R12351, EC 2.7.-.-). Catalysed by GPI ethanolamine phosphate transferase 1: 105679784.
(7) (GlcN)1 (Ino(acyl)-P)1 (Man)2 (EtN)1 (P)1 => (GlcN)1 (Ino(acyl)-P)1 (Man)3 (EtN)1 (P)1. Dolichyl phosphate D-mannose + G00148 <=> Dolichyl phosphate + G00149 (R05922, EC 2.4.1.-). Catalysed by GPI mannosyltransferase 3: PIG-B (105679493).
(8) (GlcN)1 (Ino(acyl)-P)1 (Man)3 (EtN)1 (P)1 => (GlcN)1 (Ino(acyl)-P)1 (Man)3 (EtN)2 (P)2. Phosphatidylethanolamine + G00149 <=> 1,2-Diacyl-sn-glycerol + G13044 (R08107, EC 2.7.-.-). Catalysed by GPI ethanolamine phosphate transferase 2/3 subunit F: PIG-F (105673699); GPI ethanolamine phosphate transferase 3 subunit O: PIG-O (105675441).
(9) (GlcN)1 (Ino(acyl)-P)1 (Man)3 (EtN)2 (P)2 => (GlcN)1 (Ino(acyl)-P)1 (Man)3 (EtN)3 (P)3. Phosphatidylethanolamine + G13044 <=> 1,2-Diacyl-sn-glycerol + G13152 (R12702, EC 2.7.-.-). Catalysed by GPI ethanolamine phosphate transferase 2/3 subunit F: PIG-F; ethanolamine phosphate transferase 2 subunit G: PIG-G (105676806).

[GPI-anchor remodeling (module M00983, partly present)]
(1) C22970 => C22971. C22970 + H2O <=> C22971 + Hexadecanoic acid (R13398, EC 3.-.-.-). Catalysed by GPI inositol-deacylase: PGAP1 (105678166).
(2) C22971 => C22963. Reaction R13399. No gene is listed for this step.
(3) C22963 => C22964. C22963 + H2O <=> C22964 + Unsaturated fatty acid (R13394, EC 3.1.1.-). Catalysed by post-GPI attachment to proteins factor 3: PGAP3 (105670629).
(4) C22964 => C22965. C22964 + Stearoyl-CoA <=> C22965 + CoA (R13396, EC 2.3.1.-). Catalysed by post-GPI attachment to proteins factor 2: 105671501, 105676113.

[Further reactions]
  Dolichyl phosphate D-mannose + (GlcN)1 (Ino(acyl)-P)1 (Man)3 (EtN)1 (P)1 => (GlcN)1 (Ino(acyl)-P)1 (Man)4 (EtN)1 (P)1. Dolichyl phosphate D-mannose + G00149 <=> Dolichyl phosphate + G00140 (R07129, EC 2.4.1.-). Catalysed by GPI mannosyltransferase 4: PIG-Z (105673811).
  (GlcN)1 (Ino(acyl)-P)1 (Man)4 (EtN)1 (P)1 + Phosphatidylethanolamine => (GlcN)1 (Ino(acyl)-P)1 (Man)4 (EtN)2 (P)2. Phosphatidylethanolamine + G00140 <=> 1,2-Diacyl-sn-glycerol + G00141 (R05923, EC 2.7.-.-). Catalysed by GPI ethanolamine phosphate transferase 2/3 subunit F: PIG-F; GPI ethanolamine phosphate transferase 3 subunit O: PIG-O.
  (GlcN)1 (Ino(acyl)-P)1 (Man)4 (EtN)2 (P)2 + Phosphatidylethanolamine => (GlcN)1 (Ino(acyl)-P)1 (Man)4 (EtN)3 (P)3. Phosphatidylethanolamine + G00141 <=> 1,2-Diacyl-sn-glycerol + G00151 (R05924, EC 2.7.-.-). Catalysed by GPI ethanolamine phosphate transferase 2/3 subunit F: PIG-F; ethanolamine phosphate transferase 2 subunit G: PIG-G.
  C22972 => Hexadecanoic acid + C22966. C22972 + H2O <=> C22966 + Hexadecanoic acid (R12687, EC 3.-.-.-). Catalysed by GPI inositol-deacylase: PGAP1.
  C22966 => C22967. C22966 + H2O <=> C22967 + Unsaturated fatty acid (R13395, EC 3.1.1.-). Catalysed by post-GPI attachment to proteins factor 3: PGAP3.

[Other genes on the map]
  GAA1 (105669454): glycosylphosphatidylinositol anchor attachment 1 protein [K05289]
  PIG-K (136997097): putative GPI-anchor transamidase [K05290]
  PIG-S (105673656): GPI transamidase component PIG-S [K05291]
  PIG-T (105675467): GPI transamidase component PIG-T [K05292]
  PIG-U (105677598): phosphatidylinositol glycan anchor biosynthesis class U protein [K05293]
